EMBL GEMs Rufibacter roseus CCM 8621: Glycerophospholipid metabolism
Organism: Rufibacter roseus CCM 8621
121 reactions and 15 genes.
The model file names no subsystems; reactions are grouped by the subsystem or pathway that their identifiers have in BiGG, VMH, KEGG or MetaCyc, so a group may be only a fragment of its pathway.

reaction | equation | compartment | EC | gene rule | PMID
ACPPAT120: Acyl-(acyl carrier protein):phosphate acyltransferase (C12:0) | Dodecanoyl-ACP (n-C12:0ACP) + H+ + Phosphate → Acyl carrier protein + Dodecanoly-phosphate (n-C12:0) | cytosol | - | WP_066616381.1 | -
APG3PAT120: Acyl-phosphate:glycerol-3-phosphate acyltransferase (C12:0) | Dodecanoly-phosphate (n-C12:0) + Glycerol 3-phosphate → 1-dodecanoyl-sn-glycerol 3-phosphate + H+ + Phosphate | cytosol | - | WP_066619654.1 | -
AGPAT120: 1-tetradecanoyl-sn-glycerol 3-phosphate O-acyltransferase (n-C12:0) | 1-dodecanoyl-sn-glycerol 3-phosphate + Dodecanoyl-ACP (n-C12:0ACP) → Acyl carrier protein + 1,2-didodecanoyl-sn-glycerol 3-phosphate | cytosol | 2.3.1.51 | WP_066619489.1 | -
DASYN120: CDP-diacylglycerol synthetase (n-C12:0) | CTP + H+ + 1,2-didodecanoyl-sn-glycerol 3-phosphate → CDP-1,2-didodecanoylglycerol + Diphosphate | cytosol | 2.7.7.41 | WP_066624054.1 or WP_082883134.1 | -
PGSA120: Phosphatidylglycerol synthase (n-C12:0) | CDP-1,2-didodecanoylglycerol + Glycerol 3-phosphate → CMP + H+ + Phosphatidylglycerophosphate (didodecanoyl, n-C12:0) | cytosol | 2.7.8.5 | - | -
PGPP120: Phosphatidylglycerol phosphate phosphatase (n-C14:0) | H2O + Phosphatidylglycerophosphate (didodecanoyl, n-C12:0) → Phosphatidylglycerol (didodecanoyl, n-C12:0) + Phosphate | cytosol | 3.1.3.27 | WP_066617063.1 or WP_066624446.1 | -
PSSA120: Phosphatidylserine syntase (n-C12:0) | CDP-1,2-didodecanoylglycerol + L-Serine → CMP + H+ + Phosphatidylserine (didodecanoyl, n-C12:0) | cytosol | 2.7.8.8 | WP_066624713.1 | -
PSD120: Phosphatidylserine decarboxylase (n-C12:0) | H+ + Phosphatidylserine (didodecanoyl, n-C12:0) → CO2 + Phosphatidylethanolamine (didodecanoyl, n-C12:0) | cytosol | 4.1.1.65 | WP_066623683.1 | -
PAPA120: Phosphatidate phosphatase (n-C12:0) | H2O + 1,2-didodecanoyl-sn-glycerol 3-phosphate → 1,2-Diacyl-sn-glycerol (didodecanoyl, n-C12:0) + Phosphate | cytosol | - | WP_066624446.1 | -
DAGK120: Diacylglycerol kinase (n-C12:0) | 1,2-Diacyl-sn-glycerol (didodecanoyl, n-C12:0) + ATP → ADP + H+ + 1,2-didodecanoyl-sn-glycerol 3-phosphate | cytosol | - | WP_066622563.1 | -
ACPPAT140: Acyl-(acyl carrier protein):phosphate acyltransferase (C14:0) | H+ + Myristoyl-ACP (n-C14:0ACP) + Phosphate → Acyl carrier protein + Tetradecanoyl-phosphate (n-C14:0) | cytosol | - | WP_066616381.1 | -
APG3PAT140: Acyl-phosphate:glycerol-3-phosphate acyltransferase (C14:0) | Glycerol 3-phosphate + Tetradecanoyl-phosphate (n-C14:0) → 1-tetradecanoyl-sn-glycerol 3-phosphate + H+ + Phosphate | cytosol | - | WP_066619654.1 | -
AGPAT140: 1-tetradecanoyl-sn-glycerol 3-phosphate O-acyltransferase (n-C14:0) | 1-tetradecanoyl-sn-glycerol 3-phosphate + Myristoyl-ACP (n-C14:0ACP) → Acyl carrier protein + 1,2-ditetradecanoyl-sn-glycerol 3-phosphate | cytosol | 2.3.1.51 | WP_066619489.1 | -
DASYN140: CDP-diacylglycerol synthetase (n-C14:0) | CTP + H+ + 1,2-ditetradecanoyl-sn-glycerol 3-phosphate → CDP-1,2-ditetradecanoylglycerol + Diphosphate | cytosol | 2.7.7.41 | WP_066624054.1 or WP_082883134.1 | -
PGSA140: Phosphatidylglycerol synthase (n-C14:0) | CDP-1,2-ditetradecanoylglycerol + Glycerol 3-phosphate → CMP + H+ + Phosphatidylglycerophosphate (ditetradecanoyl, n-C14:0) | cytosol | - | - | -
PGPP140: Phosphatidylglycerol phosphate phosphatase (n-C14:0) | H2O + Phosphatidylglycerophosphate (ditetradecanoyl, n-C14:0) → Phosphatidylglycerol (ditetradecanoyl, n-C14:0) + Phosphate | cytosol | - | WP_066617063.1 or WP_066624446.1 | -
PSSA140: Phosphatidylserine syntase (n-C14:0) | CDP-1,2-ditetradecanoylglycerol + L-Serine → CMP + H+ + Phosphatidylserine (ditetradecanoyl, n-C14:0) | cytosol | - | WP_066624713.1 | -
PSD140: Phosphatidylserine decarboxylase (n-C14:0) | H+ + Phosphatidylserine (ditetradecanoyl, n-C14:0) → CO2 + Phosphatidylethanolamine (ditetradecanoyl, n-C14:0) | cytosol | - | WP_066623683.1 | -
PAPA140: Phosphatidate phosphatase (n-C14:0) | H2O + 1,2-ditetradecanoyl-sn-glycerol 3-phosphate → 1,2-Diacyl-sn-glycerol (ditetradecanoyl, n-C14:0) + Phosphate | cytosol | - | WP_066624446.1 | -
DAGK140: Diacylglycerol kinase (n-C14:0) | 1,2-Diacyl-sn-glycerol (ditetradecanoyl, n-C14:0) + ATP → ADP + H+ + 1,2-ditetradecanoyl-sn-glycerol 3-phosphate | cytosol | - | WP_066622563.1 | -
ACPPAT141: Acyl-(acyl carrier protein):phosphate acyltransferase (C14:1) | H+ + Phosphate + Cis-tetradec-7-enoyl-[acyl-carrier protein] (n-C14:1) → Acyl carrier protein + Tetradecanoyl-phosphate (n-C14:1) | cytosol | - | WP_066616381.1 | -
APG3PAT141: Acyl-phosphate:glycerol-3-phosphate acyltransferase (C14:1) | Glycerol 3-phosphate + Tetradecanoyl-phosphate (n-C14:1) → 1-tetradec-7-enoyl-sn-glycerol 3-phosphate + H+ + Phosphate | cytosol | - | WP_066619654.1 | -
AGPAT141: 1-tetradec-7-enoyl-sn-glycerol 3-phosphate O-acyltransferase (n-C14:1) | 1-tetradec-7-enoyl-sn-glycerol 3-phosphate + Cis-tetradec-7-enoyl-[acyl-carrier protein] (n-C14:1) → Acyl carrier protein + 1,2-ditetradec-7-enoyl-sn-glycerol 3-phosphate | cytosol | 2.3.1.51 | WP_066619489.1 | -
DASYN141: CDP-diacylglycerol synthetase (n-C14:1) | CTP + H+ + 1,2-ditetradec-7-enoyl-sn-glycerol 3-phosphate → CDP-1,2-ditetradec-7-enoylglycerol + Diphosphate | cytosol | 2.7.7.41 | WP_082883134.1 | -
PGSA141: Phosphatidylglycerol synthase (n-C14:1) | CDP-1,2-ditetradec-7-enoylglycerol + Glycerol 3-phosphate → CMP + H+ + Phosphatidylglycerophosphate (ditetradec-7-enoyl, n-C14:1) | cytosol | - | - | -
PGPP141: Phosphatidylglycerol phosphate phosphatase (n-C14:1) | H2O + Phosphatidylglycerophosphate (ditetradec-7-enoyl, n-C14:1) → Phosphatidylglycerol (ditetradec-7-enoyl, n-C14:1) + Phosphate | cytosol | - | WP_066617063.1 or WP_066624446.1 | -
PSSA141: Phosphatidylserine syntase (n-C14:1) | CDP-1,2-ditetradec-7-enoylglycerol + L-Serine → CMP + H+ + Phosphatidylserine (ditetradec-7-enoyl, n-C14:1) | cytosol | - | - | -
PSD141: Phosphatidylserine decarboxylase (n-C14:1) | H+ + Phosphatidylserine (ditetradec-7-enoyl, n-C14:1) → CO2 + Phosphatidylethanolamine (ditetradec-7-enoyl, n-C14:1) | cytosol | - | WP_066623683.1 | -
PAPA141: Phosphatidate phosphatase (n-C14:1) | H2O + 1,2-ditetradec-7-enoyl-sn-glycerol 3-phosphate → 1,2-Diacyl-sn-glycerol (ditetradec-7-enoyl, n-C14:1) + Phosphate | cytosol | - | WP_066624446.1 | -
DAGK141: Diacylglycerol kinase (n-C14:1) | 1,2-Diacyl-sn-glycerol (ditetradec-7-enoyl, n-C14:1) + ATP → ADP + H+ + 1,2-ditetradec-7-enoyl-sn-glycerol 3-phosphate | cytosol | - | WP_066622563.1 | -
ACPPAT160: Acyl-(acyl carrier protein):phosphate acyltransferase (C16:0) | H+ + Palmitoyl-ACP (n-C16:0ACP) + Phosphate → Acyl carrier protein + Hexadecanoyl-phosphate (n-C16:0) | cytosol | - | WP_066616381.1 | -
APG3PAT160: Acyl-phosphate:glycerol-3-phosphate acyltransferase (C16:0) | Glycerol 3-phosphate + Hexadecanoyl-phosphate (n-C16:0) → 1-hexadecanoyl-sn-glycerol 3-phosphate + H+ + Phosphate | cytosol | - | WP_066619654.1 | -
AGPAT160: 1-hexadecanoyl-sn-glycerol 3-phosphate O-acyltransferase (n-C16:0) | 1-hexadecanoyl-sn-glycerol 3-phosphate + Palmitoyl-ACP (n-C16:0ACP) → Acyl carrier protein + 1,2-dihexadecanoyl-sn-glycerol 3-phosphate | cytosol | 2.3.1.51 | WP_066619489.1 | -
DASYN160: CDP-diacylglycerol synthetase (n-C16:0) | CTP + H+ + 1,2-dihexadecanoyl-sn-glycerol 3-phosphate → CDP-1,2-dihexadecanoylglycerol + Diphosphate | cytosol | 2.7.7.41 | WP_066624054.1 or WP_082883134.1 | -
PGSA160: Phosphatidylglycerol synthase (n-C16:0) | CDP-1,2-dihexadecanoylglycerol + Glycerol 3-phosphate → CMP + H+ + Phosphatidylglycerophosphate (dihexadecanoyl, n-C16:0) | cytosol | 2.7.8.5 | - | -
PGPP160: Phosphatidylglycerol phosphate phosphatase (n-C16:0) | H2O + Phosphatidylglycerophosphate (dihexadecanoyl, n-C16:0) → Phosphatidylglycerol (dihexadecanoyl, n-C16:0) + Phosphate | cytosol | 3.1.3.27 | WP_066617063.1 or WP_066624446.1 | -
PSSA160: Phosphatidylserine syntase (n-C16:0) | CDP-1,2-dihexadecanoylglycerol + L-Serine → CMP + H+ + Phosphatidylserine (dihexadecanoyl, n-C16:0) | cytosol | 2.7.8.8 | WP_066624713.1 | -
PSD160: Phosphatidylserine decarboxylase (n-C16:0) | H+ + Phosphatidylserine (dihexadecanoyl, n-C16:0) → CO2 + Phosphatidylethanolamine (dihexadecanoyl, n-C16:0) | cytosol | 4.1.1.65 | WP_066623683.1 | -
PAPA160: Phosphatidate phosphatase (n-C16:0) | H2O + 1,2-dihexadecanoyl-sn-glycerol 3-phosphate → 1,2-Diacyl-sn-glycerol (dihexadecanoyl, n-C16:0) + Phosphate | cytosol | 3.1.3.4 | WP_066624446.1 | -
DAGK160: Diacylglycerol kinase (n-C16:0) | 1,2-Diacyl-sn-glycerol (dihexadecanoyl, n-C16:0) + ATP → ADP + H+ + 1,2-dihexadecanoyl-sn-glycerol 3-phosphate | cytosol | 2.7.1.107 | WP_066622563.1 | -
ACPPAT161: Acyl-(acyl carrier protein):phosphate acyltransferase (C16:1) | H+ + Cis-hexadec-9-enoyl-[acyl-carrier protein] (n-C16:1) + Phosphate → Acyl carrier protein + Hexadecanoyl-phosphate (n-C16:1) | cytosol | - | WP_066616381.1 | -
APG3PAT161: Acyl-phosphate:glycerol-3-phosphate acyltransferase (C16:1) | Glycerol 3-phosphate + Hexadecanoyl-phosphate (n-C16:1) → 1-hexadec-9-enoyl-sn-glycerol 3-phosphate + H+ + Phosphate | cytosol | - | WP_066619654.1 | -
AGPAT161: 1-hexadec-7-enoyl-sn-glycerol 3-phosphate O-acyltransferase (n-C16:1) | 1-hexadec-9-enoyl-sn-glycerol 3-phosphate + Cis-hexadec-9-enoyl-[acyl-carrier protein] (n-C16:1) → Acyl carrier protein + 1,2-dihexadec-9-enoyl-sn-glycerol 3-phosphate | cytosol | 2.3.1.51 | WP_066619489.1 | -
DASYN161: CDP-diacylglycerol synthetase (n-C16:1) | CTP + H+ + 1,2-dihexadec-9-enoyl-sn-glycerol 3-phosphate → CDP-1,2-dihexadec-9-enoylglycerol + Diphosphate | cytosol | 2.7.7.41 | WP_066624054.1 or WP_082883134.1 | -
PGSA161: Phosphatidylglycerol synthase (n-C16:1) | CDP-1,2-dihexadec-9-enoylglycerol + Glycerol 3-phosphate → CMP + H+ + Phosphatidylglycerophosphate (dihexadec-9-enoyl, n-C16:1) | cytosol | 2.7.8.5 | - | -
PGPP161: Phosphatidylglycerol phosphate phosphatase (n-C16:1) | H2O + Phosphatidylglycerophosphate (dihexadec-9-enoyl, n-C16:1) → Phosphatidylglycerol (dihexadec-9-enoyl, n-C16:1) + Phosphate | cytosol | 3.1.3.27 | WP_066617063.1 or WP_066624446.1 | -
PSSA161: Phosphatidylserine syntase (n-C16:1) | CDP-1,2-dihexadec-9-enoylglycerol + L-Serine → CMP + H+ + Phosphatidylserine (dihexadec-9-enoyl, n-C16:1) | cytosol | 2.7.8.8 | WP_066624713.1 | -
PSD161: Phosphatidylserine decarboxylase (n-C16:1) | H+ + Phosphatidylserine (dihexadec-9-enoyl, n-C16:1) → CO2 + Phosphatidylethanolamine (dihexadec-9enoyl, n-C16:1) | cytosol | 4.1.1.65 | WP_066623683.1 | -
PAPA161: Phosphatidate phosphatase (n-C16:1) | H2O + 1,2-dihexadec-9-enoyl-sn-glycerol 3-phosphate → 1,2-Diacyl-sn-glycerol (dihexadec-9-enoyl, n-C16:1) + Phosphate | cytosol | - | WP_066624446.1 | -
DAGK161: Diacylglycerol kinase (n-C16:1) | 1,2-Diacyl-sn-glycerol (dihexadec-9-enoyl, n-C16:1) + ATP → ADP + H+ + 1,2-dihexadec-9-enoyl-sn-glycerol 3-phosphate | cytosol | - | WP_066622563.1 | -
ACPPAT180: Acyl-(acyl carrier protein):phosphate acyltransferase (C18:0) | H+ + Octadecanoyl-ACP (n-C18:0ACP) + Phosphate → Acyl carrier protein + Octadecanoyl-phosphate (n-C18:0) | cytosol | - | WP_066616381.1 | -
APG3PAT180: Acyl-phosphate:glycerol-3-phosphate acyltransferase (C18:0) | Glycerol 3-phosphate + Octadecanoyl-phosphate (n-C18:0) → 1-octadecanoyl-sn-glycerol 3-phosphate + H+ + Phosphate | cytosol | - | WP_066619654.1 | -
AGPAT180: 1-octadecanoyl-sn-glycerol 3-phosphate O-acyltransferase (n-C18:0) | 1-octadecanoyl-sn-glycerol 3-phosphate + Octadecanoyl-ACP (n-C18:0ACP) → Acyl carrier protein + 1,2-dioctadecanoyl-sn-glycerol 3-phosphate | cytosol | 2.3.1.51 | WP_066619489.1 | -
DASYN180: CDP-diacylglycerol synthetase (n-C18:0) | CTP + H+ + 1,2-dioctadecanoyl-sn-glycerol 3-phosphate → CDP-1,2-dioctadecanoylglycerol + Diphosphate | cytosol | 2.7.7.41 | WP_066624054.1 or WP_082883134.1 | -
PGSA180: Phosphatidylglycerol synthase (n-C18:0) | CDP-1,2-dioctadecanoylglycerol + Glycerol 3-phosphate → CMP + H+ + Phosphatidylglycerophosphate (dioctadecanoyl, n-C18:0) | cytosol | 2.7.8.5 | - | -
PGPP180: Phosphatidylglycerol phosphate phosphatase (n-C18:0) | H2O + Phosphatidylglycerophosphate (dioctadecanoyl, n-C18:0) → Phosphatidylglycerol (dioctadecanoyl, n-C18:0) + Phosphate | cytosol | 3.1.3.27 | WP_066617063.1 or WP_066624446.1 | -
PSSA180: Phosphatidylserine syntase (n-C18:0) | CDP-1,2-dioctadecanoylglycerol + L-Serine → CMP + H+ + Phosphatidylserine (dioctadecanoyl, n-C18:0) | cytosol | 2.7.8.8 | WP_066624713.1 | -
PSD180: Phosphatidylserine decarboxylase (n-C18:0) | H+ + Phosphatidylserine (dioctadecanoyl, n-C18:0) → CO2 + Phosphatidylethanolamine (dioctadecanoyl, n-C18:0) | cytosol | 4.1.1.65 | WP_066623683.1 | -
PAPA180: Phosphatidate phosphatase (n-C18:0) | H2O + 1,2-dioctadecanoyl-sn-glycerol 3-phosphate → 1,2-Diacyl-sn-glycerol (dioctadecanoyl, n-C18:0) + Phosphate | cytosol | - | WP_066624446.1 | -
DAGK180: Diacylglycerol kinase (n-C18:0) | 1,2-Diacyl-sn-glycerol (dioctadecanoyl, n-C18:0) + ATP → ADP + H+ + 1,2-dioctadecanoyl-sn-glycerol 3-phosphate | cytosol | - | WP_066622563.1 | -
ACPPAT181: Acyl-(acyl carrier protein):phosphate acyltransferase (C18:1) | H+ + Cis-octadec-11-enoyl-[acyl-carrier protein] (n-C18:1) + Phosphate → Acyl carrier protein + Octadecanoyl-phosphate (n-C18:1) | cytosol | - | WP_066616381.1 | -
APG3PAT181: Acyl-phosphate:glycerol-3-phosphate acyltransferase (C18:1) | Glycerol 3-phosphate + Octadecanoyl-phosphate (n-C18:1) → 1-octadec-11-enoyl-sn-glycerol 3-phosphate + H+ + Phosphate | cytosol | - | WP_066619654.1 | -
AGPAT181: 1-octadec-7-enoyl-sn-glycerol 3-phosphate O-acyltransferase (n-C18:1) | 1-octadec-11-enoyl-sn-glycerol 3-phosphate + Cis-octadec-11-enoyl-[acyl-carrier protein] (n-C18:1) → Acyl carrier protein + 1,2-dioctadec-11-enoyl-sn-glycerol 3-phosphate | cytosol | 2.3.1.51 | WP_066619489.1 | -
DASYN181: CDP-diacylglycerol synthetase (n-C18:1) | CTP + H+ + 1,2-dioctadec-11-enoyl-sn-glycerol 3-phosphate → CDP-1,2-dioctadec-11-enoylglycerol + Diphosphate | cytosol | 2.7.7.41 | WP_066624054.1 or WP_082883134.1 | -
PGSA181: Phosphatidylglycerol synthase (n-C18:1) | CDP-1,2-dioctadec-11-enoylglycerol + Glycerol 3-phosphate → CMP + H+ + Phosphatidylglycerophosphate (dioctadec-11-enoyl, n-C18:1) | cytosol | 2.7.8.5 | - | -
PGPP181: Phosphatidylglycerol phosphate phosphatase (n-C18:1) | H2O + Phosphatidylglycerophosphate (dioctadec-11-enoyl, n-C18:1) → Phosphatidylglycerol (dioctadec-11-enoyl, n-C18:1) + Phosphate | cytosol | 3.1.3.27 | WP_066617063.1 or WP_066624446.1 | -
PSSA181: Phosphatidylserine syntase (n-C18:1) | CDP-1,2-dioctadec-11-enoylglycerol + L-Serine → CMP + H+ + Phosphatidylserine (dioctadec-11-enoyl, n-C18:1) | cytosol | 2.7.8.8 | WP_066624713.1 | -
PSD181: Phosphatidylserine decarboxylase (n-C18:1) | H+ + Phosphatidylserine (dioctadec-11-enoyl, n-C18:1) → CO2 + Phosphatidylethanolamine (dioctadec-11-enoyl, n-C18:1) | cytosol | 4.1.1.65 | WP_066623683.1 | -
PAPA181: Phosphatidate phosphatase (n-C18:1) | H2O + 1,2-dioctadec-11-enoyl-sn-glycerol 3-phosphate → 1,2-Diacyl-sn-glycerol (dioctadec-11-enoyl, n-C18:1) + Phosphate | cytosol | - | WP_066624446.1 | -
DAGK181: Diacylglycerol kinase (n-C18:1) | 1,2-Diacyl-sn-glycerol (dioctadec-11-enoyl, n-C18:1) + ATP → ADP + H+ + 1,2-dioctadec-11-enoyl-sn-glycerol 3-phosphate | cytosol | - | WP_066622563.1 | -
GPDDA4: Glycerophosphodiester phosphodiesterase (Glycerophosphoglycerol) | Glycerophosphoglycerol + H2O → Glycerol + Glycerol 3-phosphate + H+ | cytosol | 3.1.4.46 | WP_066615484.1 or WP_082882972.1 or WP_082883149.1 | -
G3PAT120: Glycerol-3-phosphate acyltransferase (C12:0) | Dodecanoyl-ACP (n-C12:0ACP) + Glycerol 3-phosphate → 1-dodecanoyl-sn-glycerol 3-phosphate + Acyl carrier protein | cytosol | 2.3.1.15 | WP_066616381.1 | -
G3PAT140: Glycerol-3-phosphate acyltransferase (C14:0) | Glycerol 3-phosphate + Myristoyl-ACP (n-C14:0ACP) → 1-tetradecanoyl-sn-glycerol 3-phosphate + Acyl carrier protein | cytosol | 2.3.1.15 | WP_066616381.1 | -
G3PAT160: Glycerol-3-phosphate acyltransferase (C16:0) | Glycerol 3-phosphate + Palmitoyl-ACP (n-C16:0ACP) → 1-hexadecanoyl-sn-glycerol 3-phosphate + Acyl carrier protein | cytosol | 2.3.1.15 | WP_066616381.1 or WP_066619654.1 | -
G3PAT161: Glycerol-3-phosphate acyltransferase (C16:1) | Glycerol 3-phosphate + Cis-hexadec-9-enoyl-[acyl-carrier protein] (n-C16:1) → 1-hexadec-9-enoyl-sn-glycerol 3-phosphate + Acyl carrier protein | cytosol | 2.3.1.15 | WP_066616381.1 or WP_066619654.1 | -
G3PAT180: Glycerol-3-phosphate acyltransferase (C18:0) | Glycerol 3-phosphate + Octadecanoyl-ACP (n-C18:0ACP) → 1-octadecanoyl-sn-glycerol 3-phosphate + Acyl carrier protein | cytosol | 2.3.1.15 | WP_066616381.1 or WP_066619654.1 | -
G3PAT181: Glycerol-3-phosphate acyltransferase (C18:1) | Glycerol 3-phosphate + Cis-octadec-11-enoyl-[acyl-carrier protein] (n-C18:1) → 1-octadec-11-enoyl-sn-glycerol 3-phosphate + Acyl carrier protein | cytosol | 2.3.1.15 | WP_066616381.1 or WP_066619654.1 | -
G3PD1: Glycerol-3-phosphate dehydrogenase (NAD) | Glycerol 3-phosphate + NAD+ ⇌ Dihydroxyacetone phosphate + H+ + NADH | cytosol | 1.1.1.94 | WP_066620855.1 | -
PAPA161pp: Phosphatidate phosphatase (periplasmic, n-C16:1) | H2O + 1,2-dihexadec-9-enoyl-sn-glycerol 3-phosphate → 1,2-Diacyl-sn-glycerol (dihexadec-9-enoyl, n-C16:1) + Phosphate | periplasm | - | WP_066624446.1 | -
PAPA181pp: Phosphatidate phosphatase (periplasmic, n-C18:1) | H2O + 1,2-dioctadec-11-enoyl-sn-glycerol 3-phosphate → 1,2-Diacyl-sn-glycerol (dioctadec-11-enoyl, n-C18:1) + Phosphate | periplasm | - | WP_066624446.1 | -
PGPP120pp: Phosphatidylglycerol phosphate phosphatase (periplasm, n-C14:0) | H2O + Phosphatidylglycerophosphate (didodecanoyl, n-C12:0) → Phosphatidylglycerol (didodecanoyl, n-C12:0) + Phosphate | periplasm | 3.1.3.27 | WP_066617063.1 or WP_066624446.1 | -
PLIPA2G120pp: Phospholipase A2 (phosphatidylglycerol, n-C12:0) (periplasm) | H2O + Phosphatidylglycerol (didodecanoyl, n-C12:0) → 1-Acyl-sn-glycero-3-phosphoglycerol (n-C12:0) + Dodecanoate (n-C12:0) + H+ | periplasm | - | - | -
LPLIPAL1G120pp: Lysophospholipase L1 (2-acylglycerophosphoglycerol, n-C12:0) (periplasm) | 1-Acyl-sn-glycero-3-phosphoglycerol (n-C12:0) + H2O → Dodecanoate (n-C12:0) + Glycerophosphoglycerol + H+ | periplasm | - | WP_066621319.1 | -
PGPP140pp: Phosphatidylglycerol phosphate phosphatase (periplasm, n-C14:0) | H2O + Phosphatidylglycerophosphate (ditetradecanoyl, n-C14:0) → Phosphatidylglycerol (ditetradecanoyl, n-C14:0) + Phosphate | periplasm | - | WP_066617063.1 or WP_066624446.1 | -
PLIPA2G140pp: Phospholipase A2 (phosphatidylglycerol, n-C14:0) (periplasm) | H2O + Phosphatidylglycerol (ditetradecanoyl, n-C14:0) → 1-Acyl-sn-glycero-3-phosphoglycerol (n-C14:0) + H+ + Tetradecanoate (n-C14:0) | periplasm | - | - | -
LPLIPAL1G140pp: Lysophospholipase L1 (2-acylglycerophosphoglycerol, n-C14:0) (periplasm) | 1-Acyl-sn-glycero-3-phosphoglycerol (n-C14:0) + H2O → Glycerophosphoglycerol + H+ + Tetradecanoate (n-C14:0) | periplasm | - | WP_066621319.1 | -
PGPP141pp: Phosphatidylglycerol phosphate phosphatase (periplasm, n-C14:1) | H2O + Phosphatidylglycerophosphate (ditetradec-7-enoyl, n-C14:1) → Phosphatidylglycerol (ditetradec-7-enoyl, n-C14:1) + Phosphate | periplasm | - | WP_066617063.1 or WP_066624446.1 | -
PLIPA2G141pp: Phospholipase A2 (phosphatidylglycerol, n-C14:1) (periplasm) | H2O + Phosphatidylglycerol (ditetradec-7-enoyl, n-C14:1) → 1-Acyl-sn-glycero-3-phosphoglycerol (n-C14:1) + H+ + Tetradecenoate (n-C14:1) | periplasm | - | - | -
LPLIPAL1G141pp: Lysophospholipase L1 (2-acylglycerophosphoglycerol, n-C14:1) (periplasm) | 1-Acyl-sn-glycero-3-phosphoglycerol (n-C14:1) + H2O → Glycerophosphoglycerol + H+ + Tetradecenoate (n-C14:1) | periplasm | - | WP_066621319.1 | -
PGPP160pp: Phosphatidylglycerol phosphate phosphatase (periplasm, n-C16:0) | H2O + Phosphatidylglycerophosphate (dihexadecanoyl, n-C16:0) → Phosphatidylglycerol (dihexadecanoyl, n-C16:0) + Phosphate | periplasm | 3.1.3.27 | WP_066617063.1 or WP_066624446.1 | -
PLIPA2G160pp: Phospholipase A2 (phosphatidylglycerol, n-C16:0) (periplasm) | H2O + Phosphatidylglycerol (dihexadecanoyl, n-C16:0) → 1-Acyl-sn-glycero-3-phosphoglycerol (n-C16:0) + H+ + Hexadecanoate (n-C16:0) | periplasm | - | - | -
LPLIPAL1G160pp: Lysophospholipase L1 (2-acylglycerophosphoglycerol, n-C16:0) (periplasm) | 1-Acyl-sn-glycero-3-phosphoglycerol (n-C16:0) + H2O → Glycerophosphoglycerol + H+ + Hexadecanoate (n-C16:0) | periplasm | - | WP_066621319.1 | -
PGPP161pp: Phosphatidylglycerol phosphate phosphatase (periplasm, n-C16:1) | H2O + Phosphatidylglycerophosphate (dihexadec-9-enoyl, n-C16:1) → Phosphatidylglycerol (dihexadec-9-enoyl, n-C16:1) + Phosphate | periplasm | 3.1.3.27 | WP_066617063.1 or WP_066624446.1 | -
PLIPA2G161pp: Phospholipase A2 (phosphatidylglycerol, n-C16:1) (periplasm) | H2O + Phosphatidylglycerol (dihexadec-9-enoyl, n-C16:1) → 1-Acyl-sn-glycero-3-phosphoglycerol (n-C16:1) + H+ + Hexadecenoate (n-C16:1) | periplasm | - | - | -
LPLIPAL1G161pp: Lysophospholipase L1 (2-acylglycerophosphoglycerol, n-C16:1) (periplasm) | 1-Acyl-sn-glycero-3-phosphoglycerol (n-C16:1) + H2O → Glycerophosphoglycerol + H+ + Hexadecenoate (n-C16:1) | periplasm | - | WP_066621319.1 | -
PGPP180pp: Phosphatidylglycerol phosphate phosphatase (periplasm, n-C18:0) | H2O + Phosphatidylglycerophosphate (dioctadecanoyl, n-C18:0) → Phosphatidylglycerol (dioctadecanoyl, n-C18:0) + Phosphate | periplasm | 3.1.3.27 | WP_066617063.1 or WP_066624446.1 | -
PLIPA2G180pp: Phospholipase A2 (phosphatidylglycerol, n-C18:0) (periplasm) | H2O + Phosphatidylglycerol (dioctadecanoyl, n-C18:0) → 1-Acyl-sn-glycero-3-phosphoglycerol (n-C18:0) + H+ + Octadecanoate (n-C18:0) | periplasm | - | - | -
LPLIPAL1G180pp: Lysophospholipase L1 (2-acylglycerophosphoglycerol, n-C18:0) (periplasm) | 1-Acyl-sn-glycero-3-phosphoglycerol (n-C18:0) + H2O → Glycerophosphoglycerol + H+ + Octadecanoate (n-C18:0) | periplasm | - | WP_066621319.1 | -
PGPP181pp: Phosphatidylglycerol phosphate phosphatase (periplasm, n-C18:1) | H2O + Phosphatidylglycerophosphate (dioctadec-11-enoyl, n-C18:1) → Phosphatidylglycerol (dioctadec-11-enoyl, n-C18:1) + Phosphate | periplasm | 3.1.3.27 | WP_066617063.1 or WP_066624446.1 | -
PLIPA2G181pp: Phospholipase A2 (phosphatidylglycerol, n-C18:1) (periplasm) | H2O + Phosphatidylglycerol (dioctadec-11-enoyl, n-C18:1) → 1-Acyl-sn-glycero-3-phosphoglycerol (n-C18:1) + H+ + Octadecenoate (n-C18:1) | periplasm | - | - | -
LPLIPAL1G181pp: Lysophospholipase L1 (2-acylglycerophosphoglycerol, n-C18:1) (periplasm) | 1-Acyl-sn-glycero-3-phosphoglycerol (n-C18:1) + H2O → Glycerophosphoglycerol + H+ + Octadecenoate (n-C18:1) | periplasm | - | WP_066621319.1 | -
PLIPA2A120pp: Phospholipase A2 (phosphatidate, n-C12:0) (periplasm) | H2O + 1,2-didodecanoyl-sn-glycerol 3-phosphate → 1-dodecanoyl-sn-glycerol 3-phosphate + Dodecanoate (n-C12:0) + H+ | periplasm | 3.1.1.4 | - | -
LPLIPAL1A120pp: Lysophospholipase L1 (2-acylglycerophosphotidate, n-C12:0) (periplasm) | 1-dodecanoyl-sn-glycerol 3-phosphate + H2O → Dodecanoate (n-C12:0) + Glycerol 3-phosphate + H+ | periplasm | 3.1.1.5 | WP_066621319.1 | -
PLIPA2A140pp: Phospholipase A2 (phosphatidate, n-C14:0) (periplasm) | H2O + 1,2-ditetradecanoyl-sn-glycerol 3-phosphate → 1-tetradecanoyl-sn-glycerol 3-phosphate + H+ + Tetradecanoate (n-C14:0) | periplasm | 3.1.1.4 | - | -
LPLIPAL1A140pp: Lysophospholipase L1 (2-acylglycerophosphotidate, n-C14:0) (periplasm) | 1-tetradecanoyl-sn-glycerol 3-phosphate + H2O → Glycerol 3-phosphate + H+ + Tetradecanoate (n-C14:0) | periplasm | 3.1.1.5 | WP_066621319.1 | -
PLIPA2A141pp: Phospholipase A2 (phosphatidate, n-C14:1) (periplasm) | H2O + 1,2-ditetradec-7-enoyl-sn-glycerol 3-phosphate → 1-tetradec-7-enoyl-sn-glycerol 3-phosphate + H+ + Tetradecenoate (n-C14:1) | periplasm | 3.1.1.4 | - | -
LPLIPAL1A141pp: Lysophospholipase L1 (2-acylglycerophosphotidate, n-C14:1) (periplasm) | 1-tetradec-7-enoyl-sn-glycerol 3-phosphate + H2O → Glycerol 3-phosphate + H+ + Tetradecenoate (n-C14:1) | periplasm | 3.1.1.5 | WP_066621319.1 | -
PLIPA2A160pp: Phospholipase A2 (phosphatidate, n-C16:0) (periplasm) | H2O + 1,2-dihexadecanoyl-sn-glycerol 3-phosphate → 1-hexadecanoyl-sn-glycerol 3-phosphate + H+ + Hexadecanoate (n-C16:0) | periplasm | 3.1.1.4 | - | -
LPLIPAL1A160pp: Lysophospholipase L1 (2-acylglycerophosphotidate, n-C16:0) (periplasm) | 1-hexadecanoyl-sn-glycerol 3-phosphate + H2O → Glycerol 3-phosphate + H+ + Hexadecanoate (n-C16:0) | periplasm | 3.1.1.5 | WP_066621319.1 | -
PLIPA2A180pp: Phospholipase A2 (phosphatidate, n-C18:0) (periplasm) | H2O + 1,2-dioctadecanoyl-sn-glycerol 3-phosphate → 1-octadecanoyl-sn-glycerol 3-phosphate + H+ + Octadecanoate (n-C18:0) | periplasm | 3.1.1.4 | - | -
LPLIPAL1A180pp: Lysophospholipase L1 (2-acylglycerophosphotidate, n-C18:0) (periplasm) | 1-octadecanoyl-sn-glycerol 3-phosphate + H2O → Glycerol 3-phosphate + H+ + Octadecanoate (n-C18:0) | periplasm | 3.1.1.5 | WP_066621319.1 | -
PLIPA2E120pp: Phospholipase A2 (phosphatidylethanolamine, n-C12:0) (periplasm) | H2O + Phosphatidylethanolamine (didodecanoyl, n-C12:0) → 1-Acyl-sn-glycero-3-phosphoethanolamine (n-C12:0) + Dodecanoate (n-C12:0) + H+ | periplasm | - | - | -
LPLIPAL1E120pp: Lysophospholipase L1 (2-acylglycerophosphoethanolamine, n-C12:0) (periplasm) | 1-Acyl-sn-glycero-3-phosphoethanolamine (n-C12:0) + H2O → Dodecanoate (n-C12:0) + Sn-Glycero-3-phosphoethanolamine + H+ | periplasm | - | WP_066621319.1 | -
PLIPA2E140pp: Phospholipase A2 (phosphatidylethanolamine, n-C14:0) (periplasm) | H2O + Phosphatidylethanolamine (ditetradecanoyl, n-C14:0) → 1-Acyl-sn-glycero-3-phosphoethanolamine (n-C14:0) + H+ + Tetradecanoate (n-C14:0) | periplasm | - | - | -
LPLIPAL1E140pp: Lysophospholipase L1 (2-acylglycerophosphoethanolamine, n-C14:0) (periplasm) | 1-Acyl-sn-glycero-3-phosphoethanolamine (n-C14:0) + H2O → Sn-Glycero-3-phosphoethanolamine + H+ + Tetradecanoate (n-C14:0) | periplasm | - | WP_066621319.1 | -
PLIPA2E141pp: Phospholipase A2 (phosphatidylethanolamine, n-C14:1) (periplasm) | H2O + Phosphatidylethanolamine (ditetradec-7-enoyl, n-C14:1) → 1-Acyl-sn-glycero-3-phosphoethanolamine (n-C14:1) + H+ + Tetradecenoate (n-C14:1) | periplasm | - | - | -
LPLIPAL1E141pp: Lysophospholipase L1 (2-acylglycerophosphoethanolamine, n-C14:1) (periplasm) | 1-Acyl-sn-glycero-3-phosphoethanolamine (n-C14:1) + H2O → Sn-Glycero-3-phosphoethanolamine + H+ + Tetradecenoate (n-C14:1) | periplasm | - | WP_066621319.1 | -
PLIPA2E160pp: Phospholipase A2 (phosphatidylethanolamine, n-C16:0) (periplasm) | H2O + Phosphatidylethanolamine (dihexadecanoyl, n-C16:0) → 1-Acyl-sn-glycero-3-phosphoethanolamine (n-C16:0) + H+ + Hexadecanoate (n-C16:0) | periplasm | - | - | -
LPLIPAL1E160pp: Lysophospholipase L1 (2-acylglycerophosphoethanolamine, n-C16:0) (periplasm) | 1-Acyl-sn-glycero-3-phosphoethanolamine (n-C16:0) + H2O → Sn-Glycero-3-phosphoethanolamine + H+ + Hexadecanoate (n-C16:0) | periplasm | - | WP_066621319.1 | -
PLIPA2E180pp: Phospholipase A2 (phosphatidylethanolamine, n-C18:0) (periplasm) | H2O + Phosphatidylethanolamine (dioctadecanoyl, n-C18:0) → 1-Acyl-sn-glycero-3-phosphoethanolamine (n-C18:0) + H+ + Octadecanoate (n-C18:0) | periplasm | - | - | -
LPLIPAL1E180pp: Lysophospholipase L1 (2-acylglycerophosphoethanolamine, n-C18:0) (periplasm) | 1-Acyl-sn-glycero-3-phosphoethanolamine (n-C18:0) + H2O → Sn-Glycero-3-phosphoethanolamine + H+ + Octadecanoate (n-C18:0) | periplasm | - | WP_066621319.1 | -